Flp/Tad pili in Acidisarcina polymorpha SBC82

Genome GCF_003330725.1 (Acidobacteriota); 2 of 12 orthologous groups present.

- CpaF, Flp/Tad pilus assembly ATPase CpaF/TadA (COG4962): ACPOL_RS02300 (WP_114205626.1, 322 aa), ACPOL_RS20690 (WP_114208736.1, 322 aa), ACPOL_RS21350 (WP_114208851.1, 322 aa), ACPOL_RS30715 (WP_236657599.1, 339 aa), ACPOL_RS32995 (WP_114211577.1, 341 aa)
- TadD, Flp/Tad pilus assembly pilotin TadD, contains TPR repeats (COG5010): ACPOL_RS01565 (WP_114205500.1, 873 aa), ACPOL_RS07235 (WP_161557238.1, 499 aa), ACPOL_RS08985 (WP_114206748.1, 453 aa), ACPOL_RS09870 (WP_114206915.1, 763 aa), ACPOL_RS10900 (WP_236657526.1, 564 aa), ACPOL_RS12810 (WP_236657445.1, 416 aa), ACPOL_RS16735 (WP_114208064.1, 312 aa), ACPOL_RS18440 (WP_236656869.1, 379 aa), ACPOL_RS21045 (WP_114208797.1, 508 aa), ACPOL_RS22205 (WP_161557514.1, 406 aa), ACPOL_RS23095 (WP_161557530.1, 393 aa), ACPOL_RS23645 (WP_114209232.1, 718 aa), ACPOL_RS25110 (WP_236657013.1, 475 aa), ACPOL_RS25910 (WP_114209614.1, 399 aa)
Not found in this genome: CpaA (COG4960), CpaB (COG3745), CpaC (COG4964), CpaE (COG4963), Flp (COG3847), RcpB (COG6008), TadB (COG4965), TadC (COG2064), TadE (COG4961), TadF (COG6007)
